EMBL GEMs Chryseobacterium soldanellicola DSM 17072: Transport, Inner Membrane
Organism: Chryseobacterium soldanellicola DSM 17072
109 reactions and 32 genes.
The model file names no subsystems; reactions are grouped by the subsystem or pathway that their identifiers have in BiGG, VMH, KEGG or MetaCyc, so a group may be only a fragment of its pathway.

1. 1,2 diacylglycerol transport via flipping (periplasm to cytoplasm, n-C12:0) (12DGR120tipp)
   1,2-Diacyl-sn-glycerol (didodecanoyl, n-C12:0) [periplasm] → 1,2-Diacyl-sn-glycerol (didodecanoyl, n-C12:0) [cytosol]

2. 1,2 diacylglycerol transport via flipping (periplasm to cytoplasm, n-C14:0) (12DGR140tipp)
   1,2-Diacyl-sn-glycerol (ditetradecanoyl, n-C14:0) [periplasm] → 1,2-Diacyl-sn-glycerol (ditetradecanoyl, n-C14:0) [cytosol]

3. 1,2 diacylglycerol transport via flipping (periplasm to cytoplasm, n-C14:1) (12DGR141tipp)
   1,2-Diacyl-sn-glycerol (ditetradec-7-enoyl, n-C14:1) [periplasm] → 1,2-Diacyl-sn-glycerol (ditetradec-7-enoyl, n-C14:1) [cytosol]

4. 1,2 diacylglycerol transport via flipping (periplasm to cytoplasm, n-C16:0) (12DGR160tipp)
   1,2-Diacyl-sn-glycerol (dihexadecanoyl, n-C16:0) [periplasm] → 1,2-Diacyl-sn-glycerol (dihexadecanoyl, n-C16:0) [cytosol]

5. 1,2 diacylglycerol transport via flipping (periplasm to cytoplasm, n-C16:1) (12DGR161tipp)
   1,2-Diacyl-sn-glycerol (dihexadec-9-enoyl, n-C16:1) [periplasm] → 1,2-Diacyl-sn-glycerol (dihexadec-9-enoyl, n-C16:1) [cytosol]

6. 1,2 diacylglycerol transport via flipping (periplasm to cytoplasm, n-C18:0) (12DGR180tipp)
   1,2-Diacyl-sn-glycerol (dioctadecanoyl, n-C18:0) [periplasm] → 1,2-Diacyl-sn-glycerol (dioctadecanoyl, n-C18:0) [cytosol]

7. 1,2 diacylglycerol transport via flipping (periplasm to cytoplasm, n-C18:1) (12DGR181tipp)
   1,2-Diacyl-sn-glycerol (dioctadec-11-enoyl, n-C18:1) [periplasm] → 1,2-Diacyl-sn-glycerol (dioctadec-11-enoyl, n-C18:1) [cytosol]

8. 1,4-alpha-D-glucan transport via ABC system (periplasm) (14GLUCANabcpp)
   ATP [cytosol] + H2O [cytosol] + 1,4-alpha-D-glucan [periplasm] → 1,4-alpha-D-glucan [cytosol] + ADP [cytosol] + H+ [cytosol] + Phosphate [cytosol]

9. 2-Acyl-sn-glycero-3-phosphoethanolamine (n-C14:1) transporter via facilitated diffusion (periplasm) (2AGPE141tipp)
   2-Acyl-sn-glycero-3-phosphoethanolamine (n-C14:1) [periplasm] → 2-Acyl-sn-glycero-3-phosphoethanolamine (n-C14:1) [cytosol]

10. 2-Acyl-sn-glycero-3-phosphoethanolamine (n-C18:0) transporter via facilitated diffusion (periplasm) (2AGPE180tipp)
   2-Acyl-sn-glycero-3-phosphoethanolamine (n-C18:0) [periplasm] → 2-Acyl-sn-glycero-3-phosphoethanolamine (n-C18:0) [cytosol]

11. 2-Acyl-sn-glycero-3-phosphoglycerol (n-C14:0) transporter via facilitated diffusion (periplasm) (2AGPG140tipp)
   2-Acyl-sn-glycero-3-phosphoglycerol (n-C14:0) [periplasm] → 2-Acyl-sn-glycero-3-phosphoglycerol (n-C14:0) [cytosol]

12. 2-Acyl-sn-glycero-3-phosphoglycerol (n-C14:1) transporter via facilitated diffusion (periplasm) (2AGPG141tipp)
   2-Acyl-sn-glycero-3-phosphoglycerol (n-C14:1) [periplasm] → 2-Acyl-sn-glycero-3-phosphoglycerol (n-C14:1) [cytosol]

13. 2-Acyl-sn-glycero-3-phosphoglycerol (n-C16:0) transporter via facilitated diffusion (periplasm) (2AGPG160tipp)
   2-Acyl-sn-glycero-3-phosphoglycerol (n-C16:0) [periplasm] → 2-Acyl-sn-glycero-3-phosphoglycerol (n-C16:0) [cytosol]

14. 2-Acyl-sn-glycero-3-phosphoglycerol (n-C16:1) transporter via facilitated diffusion (periplasm) (2AGPG161tipp)
   2-Acyl-sn-glycero-3-phosphoglycerol (n-C16:1) [periplasm] → 2-Acyl-sn-glycero-3-phosphoglycerol (n-C16:1) [cytosol]

15. 2-Acyl-sn-glycero-3-phosphoglycerol (n-C18:1) transporter via facilitated diffusion (periplasm) (2AGPG181tipp)
   2-Acyl-sn-glycero-3-phosphoglycerol (n-C18:1) [periplasm] → 2-Acyl-sn-glycero-3-phosphoglycerol (n-C18:1) [cytosol]

16. 2DHGLCNkt tpp (2DHGLCNkt_tpp)
   H+ [periplasm] + 2-Dehydro-D-gluconate [periplasm] → H+ [cytosol] + 2-Dehydro-D-gluconate [cytosol]

17. 2-oxobutanoate transport out via proton symport (periplasm) (2OBUTt2ipp)
   2-Oxobutanoate [cytosol] + H+ [cytosol] → H+ [periplasm] + 2-Oxobutanoate [periplasm]

18. 4 hydroxyphenylacetate transport in via proton symport periplasm (4HOXPACt2pp)
   H+ [periplasm] + 4-Hydroxyphenylacetate [periplasm] → H+ [cytosol] + 4-Hydroxyphenylacetate [cytosol]

19. 5-Dehydro-D-gluconate transport via proton symport, reversible (periplasm) (5DGLCNt2rpp)
   5-Dehydro-D-gluconate [periplasm] + H+ [periplasm] ⇌ 5-Dehydro-D-gluconate [cytosol] + H+ [cytosol]
   Genes: WP_089756451.1

20. Acetate reversible transport via proton symport (periplasm) (ACt2rpp)
   Acetate [periplasm] + H+ [periplasm] ⇌ Acetate [cytosol] + H+ [cytosol]
   Genes: WP_089752819.1

21. Adenosine transport in via proton symport (periplasm) (ADNt2pp)
   Adenosine [periplasm] + H+ [periplasm] ⇌ Adenosine [cytosol] + H+ [cytosol]
   Genes: WP_089756932.1

22. 2-oxoglutarate reversible transport via symport (periplasm) (AKGt2rpp)
   2-Oxoglutarate [periplasm] + H+ [periplasm] ⇌ 2-Oxoglutarate [cytosol] + H+ [cytosol]
   Genes: WP_089756199.1

23. Arsenite transporter via sodium antiport (periplasm) (ASO3t4pp)
   Arsenite [cytosol] + Sodium [periplasm] → Sodium [cytosol] + Arsenite [periplasm]

24. Arsenate reversible transport via symport (periplasm) (ASO4rt2rpp)
   H+ [periplasm] + Arsenate [periplasm] ⇌ Arsenate [cytosol] + H+ [cytosol]
   Genes: WP_089753429.1

25. Aspartate transport via proton symport (2 H) (periplasm) (ASPt2_2pp)
   L-Aspartate [periplasm] + 2 H+ [periplasm] → L-Aspartate [cytosol] + 2 H+ [cytosol]
   Genes: WP_089752819.1

26. L-aspartate transport in via proton symport (periplasm) (ASPt2pp)
   L-Aspartate [periplasm] + H+ [periplasm] → L-Aspartate [cytosol] + H+ [cytosol]
   Genes: WP_089755906.1

27. Benzoate transport in via proton symport (periplasm) (BZt1pp)
   H+ [periplasm] + Benzoate [periplasm] → H+ [cytosol] + Benzoate [cytosol]
   Genes: WP_089752819.1

28. L-Cysteinylglycine (Cys-Gly) transport via ABC system (periplasm) (CGLYabcpp)
   ATP [cytosol] + H2O [cytosol] + Cys-Gly [periplasm] → ADP [cytosol] + Cys-Gly [cytosol] + H+ [cytosol] + Phosphate [cytosol]

29. CO2 transporter via diffusion (periplasm) (CO2tpp)
   CO2 [periplasm] ⇌ CO2 [cytosol]
   Genes: none (spontaneous)

30. Cytidine transport in via proton symport (periplasm) (CYTDt2pp)
   Cytidine [periplasm] + H+ [periplasm] ⇌ Cytidine [cytosol] + H+ [cytosol]
   Genes: WP_089756932.1

31. Deoxyadenosine transport in via proton symport (periplasm) (DADNt2pp)
   Deoxyadenosine [periplasm] + H+ [periplasm] → Deoxyadenosine [cytosol] + H+ [cytosol]
   Genes: WP_089756932.1

32. D-arabinose transport via proton antiport (periplasm) (DARBt3ipp)
   H+ [periplasm] + D Arabinose [cytosol] → H+ [cytosol] + D Arabinose [periplasm]
   Genes: WP_089754200.1 or WP_089757195.1

33. Deoxycytidine transport in via proton symport (periplasm) (DCYTt2pp)
   Deoxycytidine [periplasm] + H+ [periplasm] → Deoxycytidine [cytosol] + H+ [cytosol]
   Genes: WP_089756932.1

34. Deoxyguanosine transport in via proton symport (periplasm) (DGSNt2pp)
   Deoxyguanosine [periplasm] + H+ [periplasm] → Deoxyguanosine [cytosol] + H+ [cytosol]
   Genes: WP_089756932.1

35. Deoxyinosine transport in via proton symport (periplasm) (DINSt2pp)
   Deoxyinosine [periplasm] + H+ [periplasm] → Deoxyinosine [cytosol] + H+ [cytosol]
   Genes: WP_089756932.1

36. Deoxyuridine transport in via proton symport (periplasm) (DURIt2pp)
   Deoxyuridine [periplasm] + H+ [periplasm] → Deoxyuridine [cytosol] + H+ [cytosol]
   Genes: WP_089756932.1

37. Ethanol reversible transport via diffusion (periplasm) (ETOHtrpp)
   Ethanol [periplasm] ⇌ Ethanol [cytosol]
   Genes: none (spontaneous)

38. Fatty-acid--CoA ligase (isobutanoate transport via vectoral Co-A coupling) (FACOAL40It2pp)
   ATP [cytosol] + CoA [cytosol] + H+ [periplasm] + Isobutyrate [periplasm] → AMP [cytosol] + H+ [cytosol] + Diphosphate [cytosol] + Isobutyryl-CoA [cytosol]

39. Iron (II) transport via ABC system (GTP) (periplasm) (FE2Gabcpp)
   GTP [cytosol] + H2O [cytosol] + Fe2+ [periplasm] → Fe2+ [cytosol] + GDP [cytosol] + H+ [cytosol] + Phosphate [cytosol]
   Genes: WP_089756817.1

40. Iron (III) transport via ABC system (GTP) (periplasm) (FE3Gabcpp)
   GTP [cytosol] + H2O [cytosol] + Fe3+ [periplasm] → Fe3+ [cytosol] + GDP [cytosol] + H+ [cytosol] + Phosphate [cytosol]
   Genes: WP_089756817.1

41. Formate transport via diffusion (cytoplasm to periplasm) (FORtppi)
   Formate [cytosol] → Formate [periplasm]

42. L-fucose transport via proton symport (periplasm) (FUCtpp)
   L-Fucose [periplasm] + H+ [periplasm] ⇌ L-Fucose [cytosol] + H+ [cytosol]
   Genes: WP_089752569.1

43. Fumarate transport via proton symport (2 H) (periplasm) (FUMt2_2pp)
   Fumarate [periplasm] + 2 H+ [periplasm] → Fumarate [cytosol] + 2 H+ [cytosol]
   Genes: WP_089752819.1

44. D-galacturonate transport via proton symport, reversible (periplasm) (GALURt2rpp)
   D-Galacturonate [periplasm] + H+ [periplasm] ⇌ D-Galacturonate [cytosol] + H+ [cytosol]
   Genes: WP_089753943.1

45. D-gluconate transport via proton symport, reversible (periplasm) (GLCNt2rpp)
   D-Gluconate [periplasm] + H+ [periplasm] ⇌ D-Gluconate [cytosol] + H+ [cytosol]
   Genes: WP_089756451.1

46. D-glucuronate transport via proton symport, reversible (periplasm) (GLCURt2rpp)
   D-Glucuronate [periplasm] + H+ [periplasm] ⇌ D-Glucuronate [cytosol] + H+ [cytosol]
   Genes: WP_089753943.1

47. L-glutamate transport via proton symport, reversible (periplasm) (GLUt2rpp)
   L-Glutamate [periplasm] + H+ [periplasm] ⇌ L-Glutamate [cytosol] + H+ [cytosol]
   Genes: WP_089755906.1

48. Glycerol transport via channel (periplasm) (GLYCtpp)
   Glycerol [cytosol] ⇌ Glycerol [periplasm]
   Genes: none (spontaneous)

49. Guanosine transport in via proton symport (periplasm) (GSNt2pp)
   Guanosine [periplasm] + H+ [periplasm] → Guanosine [cytosol] + H+ [cytosol]
   Genes: WP_089756932.1

50. H2O transport via diffusion (periplasm) (H2Otpp)
   H2O [periplasm] ⇌ H2O [cytosol]
   Genes: WP_089756428.1 (can also be spontaneous)

51. Hydrogen transport diffusion (periplasm) (H2tpp)
   H2 [periplasm] ⇌ H2 [cytosol]
   Genes: none (spontaneous)

52. L-idonate transport via proton symport, reversible (periplasm) (IDONt2rpp), EC 3.6.3
   H+ [periplasm] + L-Idonate [periplasm] ⇌ H+ [cytosol] + L-Idonate [cytosol]
   Genes: WP_089756451.1

53. L-isoleucine reversible transport via proton symport (periplasm) (ILEt2rpp)
   H+ [periplasm] + L-Isoleucine [periplasm] ⇌ H+ [cytosol] + L-Isoleucine [cytosol]

54. Na+/myo-inositol symporter (periplasm) (INOSTt4pp)
   Myo-Inositol [periplasm] + Sodium [periplasm] → Myo-Inositol [cytosol] + Sodium [cytosol]
   Genes: WP_089753183.1

55. Inosine transport in via proton symport (periplasm) (INSt2pp)
   H+ [periplasm] + Inosine [periplasm] ⇌ H+ [cytosol] + Inosine [cytosol]
   Genes: WP_089756932.1

56. KDO(2)-lipid IV A transport via ABC system (periplasm) (K2L4Aabcpp)
   ATP [cytosol] + H2O [cytosol] + KDO(2)-lipid IV(A) [cytosol] → ADP [cytosol] + H+ [cytosol] + Phosphate [cytosol] + KDO(2)-lipid IV(A) [periplasm]
   Genes: WP_089754915.1

57. L-alanyl-D-glutamate transport in via proton symport (periplasm) (LALADGLUtpp)
   L-alanine-D-glutamate [periplasm] + H+ [periplasm] → L-alanine-D-glutamate [cytosol] + H+ [cytosol]
   Genes: WP_089753793.1 or WP_089753797.1

58. L-alanyl-L-glutamate transport in via proton symport (periplasm) (LALALGLUtpp)
   L-alanine-L-glutamate [periplasm] + H+ [periplasm] → L-alanine-L-glutamate [cytosol] + H+ [cytosol]
   Genes: WP_089753793.1 or WP_089753797.1

59. Lactose transport via proton aniport (periplasm) (LCTSt3ipp)
   Lactose [cytosol] + H+ [periplasm] → H+ [cytosol] + Lactose [periplasm]
   Genes: WP_089754200.1

60. L-leucine reversible transport via proton symport (periplasm) (LEUt2rpp)
   H+ [periplasm] + L-Leucine [periplasm] ⇌ H+ [cytosol] + L-Leucine [cytosol]

61. L-Lyxose transport via proton symport (periplasm) (LYXt2pp)
   H+ [periplasm] + L-Lyxose [periplasm] → H+ [cytosol] + L-Lyxose [cytosol]
   Genes: WP_089757275.1

62. D-Malate transport via proton symport (2 H) (periplasm) (MALDt2_2pp)
   2 H+ [periplasm] + D-Malate [periplasm] → 2 H+ [cytosol] + D-Malate [cytosol]
   Genes: WP_089752819.1

63. Malate transport via proton symport (2 H) (periplasm) (MALt2_2pp)
   2 H+ [periplasm] + L-Malate [periplasm] → 2 H+ [cytosol] + L-Malate [cytosol]
   Genes: WP_089752819.1

64. Methanol reversible transport via diffusion (periplasm) (MEOHtrpp)
   Methanol [periplasm] ⇌ Methanol [cytosol]
   Genes: none (spontaneous)

65. Ammonium transport out via K+ antiport (periplasm) (NH4t4pp)
   Potassium [cytosol] + Ammonium [periplasm] → Ammonium [cytosol] + Potassium [periplasm]
   Genes: WP_089753109.1

66. Oxaloacetate transport via proton symport 2 H  periplasm (OAAt2_2pp)
   2 H+ [periplasm] + Oxaloacetate [periplasm] → 2 H+ [cytosol] + Oxaloacetate [cytosol]
   Genes: WP_089752819.1

67. Orotate transport via proton symport (2 H) (periplasm) (OROTt2_2pp)
   2 H+ [periplasm] + Orotate [periplasm] → 2 H+ [cytosol] + Orotate [cytosol]
   Genes: WP_089752819.1

68. Phosphatidate transport via ABC system (n-C12:0, periplasm) (PA120abcpp)
   ATP [cytosol] + H2O [cytosol] + 1,2-didodecanoyl-sn-glycerol 3-phosphate [cytosol] → ADP [cytosol] + H+ [cytosol] + Phosphate [cytosol] + 1,2-didodecanoyl-sn-glycerol 3-phosphate [periplasm]
   Genes: WP_089754915.1

69. Phosphatidate transport via ABC system (n-C14:0, periplasm) (PA140abcpp)
   ATP [cytosol] + H2O [cytosol] + 1,2-ditetradecanoyl-sn-glycerol 3-phosphate [cytosol] → ADP [cytosol] + H+ [cytosol] + Phosphate [cytosol] + 1,2-ditetradecanoyl-sn-glycerol 3-phosphate [periplasm]
   Genes: WP_089754915.1

70. Phosphatidate transport via ABC system (n-C14:1, periplasm) (PA141abcpp)
   ATP [cytosol] + H2O [cytosol] + 1,2-ditetradec-7-enoyl-sn-glycerol 3-phosphate [cytosol] → ADP [cytosol] + H+ [cytosol] + Phosphate [cytosol] + 1,2-ditetradec-7-enoyl-sn-glycerol 3-phosphate [periplasm]
   Genes: WP_089754915.1

71. Phosphatidate transport via ABC system (n-C16:0, periplasm) (PA160abcpp)
   ATP [cytosol] + H2O [cytosol] + 1,2-dihexadecanoyl-sn-glycerol 3-phosphate [cytosol] → ADP [cytosol] + H+ [cytosol] + Phosphate [cytosol] + 1,2-dihexadecanoyl-sn-glycerol 3-phosphate [periplasm]
   Genes: WP_089754915.1

72. Phosphatidate transport via ABC system (n-C16:1, periplasm) (PA161abcpp)
   ATP [cytosol] + H2O [cytosol] + 1,2-dihexadec-9-enoyl-sn-glycerol 3-phosphate [cytosol] → ADP [cytosol] + H+ [cytosol] + Phosphate [cytosol] + 1,2-dihexadec-9-enoyl-sn-glycerol 3-phosphate [periplasm]
   Genes: WP_089754915.1

73. Phosphatidate transport via ABC system (n-C18:1, periplasm) (PA181abcpp)
   ATP [cytosol] + H2O [cytosol] + 1,2-dioctadec-11-enoyl-sn-glycerol 3-phosphate [cytosol] → ADP [cytosol] + H+ [cytosol] + Phosphate [cytosol] + 1,2-dioctadec-11-enoyl-sn-glycerol 3-phosphate [periplasm]
   Genes: WP_089754915.1

74. Phenylacetic acid transport via sodium symport MSF (PACt3)
   Sodium [periplasm] + Phenylacetic acid [periplasm] ⇌ Sodium [cytosol] + Phenylacetic acid [cytosol]

75. Phosphatidylethanolamine transport via ABC system (n-C12:0, periplasm) (PE120abcpp)
   ATP [cytosol] + H2O [cytosol] + Phosphatidylethanolamine (didodecanoyl, n-C12:0) [cytosol] → ADP [cytosol] + H+ [cytosol] + Phosphate [cytosol] + Phosphatidylethanolamine (didodecanoyl, n-C12:0) [periplasm]
   Genes: WP_089754915.1 or WP_089756202.1

76. Phosphatidylethanolamine transport via ABC system (n-C14:0, periplasm) (PE140abcpp)
   ATP [cytosol] + H2O [cytosol] + Phosphatidylethanolamine (ditetradecanoyl, n-C14:0) [cytosol] → ADP [cytosol] + H+ [cytosol] + Phosphate [cytosol] + Phosphatidylethanolamine (ditetradecanoyl, n-C14:0) [periplasm]
   Genes: WP_089754915.1

77. Phosphatidylethanolamine transport via ABC system (n-C14:1, periplasm) (PE141abcpp)
   ATP [cytosol] + H2O [cytosol] + Phosphatidylethanolamine (ditetradec-7-enoyl, n-C14:1) [cytosol] → ADP [cytosol] + H+ [cytosol] + Phosphate [cytosol] + Phosphatidylethanolamine (ditetradec-7-enoyl, n-C14:1) [periplasm]
   Genes: WP_089754915.1

78. Phosphatidylethanolamine transport via ABC system (n-C16:0, periplasm) (PE160abcpp)
   ATP [cytosol] + H2O [cytosol] + Phosphatidylethanolamine (dihexadecanoyl, n-C16:0) [cytosol] → ADP [cytosol] + H+ [cytosol] + Phosphate [cytosol] + Phosphatidylethanolamine (dihexadecanoyl, n-C16:0) [periplasm]
   Genes: WP_089754915.1 or WP_089756202.1

79. Phosphatidylethanolamine transport via ABC system (n-C16:1, periplasm) (PE161abcpp)
   ATP [cytosol] + H2O [cytosol] + Phosphatidylethanolamine (dihexadec-9enoyl, n-C16:1) [cytosol] → ADP [cytosol] + H+ [cytosol] + Phosphate [cytosol] + Phosphatidylethanolamine (dihexadec-9enoyl, n-C16:1) [periplasm]
   Genes: WP_089754915.1 or WP_089756202.1

80. Phosphatidylethanolamine transport via ABC system (n-C18:0, periplasm) (PE180abcpp)
   ATP [cytosol] + H2O [cytosol] + Phosphatidylethanolamine (dioctadecanoyl, n-C18:0) [cytosol] → ADP [cytosol] + H+ [cytosol] + Phosphate [cytosol] + Phosphatidylethanolamine (dioctadecanoyl, n-C18:0) [periplasm]
   Genes: WP_089754915.1 or WP_089756202.1

81. Phosphatidylethanolamine transport via ABC system (n-C18:1, periplasm) (PE181abcpp)
   ATP [cytosol] + H2O [cytosol] + Phosphatidylethanolamine (dioctadec-11-enoyl, n-C18:1) [cytosol] → ADP [cytosol] + H+ [cytosol] + Phosphate [cytosol] + Phosphatidylethanolamine (dioctadec-11-enoyl, n-C18:1) [periplasm]
   Genes: WP_089754915.1 or WP_089756202.1

82. Phosphatidylglycerol transport via ABC system (n-C14:0, periplasm) (PG140abcpp)
   ATP [cytosol] + H2O [cytosol] + Phosphatidylglycerol (ditetradecanoyl, n-C14:0) [cytosol] → ADP [cytosol] + H+ [cytosol] + Phosphate [cytosol] + Phosphatidylglycerol (ditetradecanoyl, n-C14:0) [periplasm]
   Genes: WP_089754915.1

83. Phosphatidylglycerol transport via ABC system (n-C14:1, periplasm) (PG141abcpp)
   ATP [cytosol] + H2O [cytosol] + Phosphatidylglycerol (ditetradec-7-enoyl, n-C14:1) [cytosol] → ADP [cytosol] + H+ [cytosol] + Phosphate [cytosol] + Phosphatidylglycerol (ditetradec-7-enoyl, n-C14:1) [periplasm]
   Genes: WP_089754915.1

84. Phosphatidylglycerol transport via ABC system (n-C16:0, periplasm) (PG160abcpp)
   ATP [cytosol] + H2O [cytosol] + Phosphatidylglycerol (dihexadecanoyl, n-C16:0) [cytosol] → ADP [cytosol] + H+ [cytosol] + Phosphate [cytosol] + Phosphatidylglycerol (dihexadecanoyl, n-C16:0) [periplasm]
   Genes: WP_089754915.1

85. Phosphatidylglycerol transport via ABC system (n-C18:0, periplasm) (PG180abcpp)
   ATP [cytosol] + H2O [cytosol] + Phosphatidylglycerol (dioctadecanoyl, n-C18:0) [cytosol] → ADP [cytosol] + H+ [cytosol] + Phosphate [cytosol] + Phosphatidylglycerol (dioctadecanoyl, n-C18:0) [periplasm]
   Genes: WP_089754915.1

86. Phosphatidylglycerophosphate transport via ABC system (n-C16:1, periplasm) (PGP161abcpp)
   ATP [cytosol] + H2O [cytosol] + Phosphatidylglycerophosphate (dihexadec-9-enoyl, n-C16:1) [cytosol] → ADP [cytosol] + H+ [cytosol] + Phosphate [cytosol] + Phosphatidylglycerophosphate (dihexadec-9-enoyl, n-C16:1) [periplasm]
   Genes: WP_089754915.1 or WP_089756202.1

87. Phosphatidylglycerophosphate transport via ABC system (n-C18:1, periplasm) (PGP181abcpp)
   ATP [cytosol] + H2O [cytosol] + Phosphatidylglycerophosphate (dioctadec-11-enoyl, n-C18:1) [cytosol] → ADP [cytosol] + H+ [cytosol] + Phosphate [cytosol] + Phosphatidylglycerophosphate (dioctadec-11-enoyl, n-C18:1) [periplasm]
   Genes: WP_089754915.1 or WP_089756202.1

88. Protoheme transport via ABC system (periplasm) (PHEMEabcpp), EC 3.6.3.41
   ATP [cytosol] + H2O [cytosol] + Protoheme [cytosol] → ADP [cytosol] + H+ [cytosol] + Phosphate [cytosol] + Protoheme [periplasm]
   Genes: WP_089752633.1 and WP_089754930.1 and WP_089756312.1

89. L-phenylalanine reversible transport via proton symport (periplasm) (PHEt2rpp)
   H+ [periplasm] + L-Phenylalanine [periplasm] ⇌ H+ [cytosol] + L-Phenylalanine [cytosol]
   Genes: WP_089754172.1

90. Inorganic diphosphatase (one proton translocation) (periplasm) (PPA_1pp), EC 3.6.1.1
   H2O [cytosol] + Diphosphate [cytosol] → 2 Phosphate [cytosol] + H+ [periplasm]
   Genes: WP_089757168.1

91. Na+/Propionate symporter (periplasm) (PPAt4pp)
   Sodium [periplasm] + Propionate (n-C3:0) [periplasm] → Sodium [cytosol] + Propionate (n-C3:0) [cytosol]

92. L-Prolinylglycine (Pro-Gly) transport via ABC system (periplasm) (PROGLYabcpp)
   ATP [cytosol] + H2O [cytosol] + L-Prolinylglycine [periplasm] → ADP [cytosol] + H+ [cytosol] + Phosphate [cytosol] + L-Prolinylglycine [cytosol]

93. Putrescine transport via ABC system (periplasm) (PTRCabcpp), EC 3.6.3.31
   ATP [cytosol] + H2O [cytosol] + Putrescine [periplasm] → ADP [cytosol] + H+ [cytosol] + Phosphate [cytosol] + Putrescine [cytosol]
   Genes: WP_089753657.1

94. L-rhamnose transport via proton symport (periplasm) (RMNtpp)
   H+ [periplasm] + L-Rhamnose [periplasm] → H+ [cytosol] + L-Rhamnose [cytosol]
   Genes: WP_089757275.1

95. Succinate transport via proton symport (2 H) (periplasm) (SUCCt2_2pp)
   2 H+ [periplasm] + Succinate [periplasm] → 2 H+ [cytosol] + Succinate [cytosol]
   Genes: WP_089752819.1

96. D Tartrate facilitated transport periplasm (TARTRDtpp)
   D-tartrate [periplasm] ⇌ D-tartrate [cytosol]

97. Thymidine transport in via proton symport (periplasm) (THMDt2pp)
   H+ [periplasm] + Thymidine [periplasm] ⇌ H+ [cytosol] + Thymidine [cytosol]
   Genes: WP_089756932.1

98. L-tyrosine reversible transport via proton symport (periplasm) (TYRt2rpp)
   H+ [periplasm] + L-Tyrosine [periplasm] ⇌ H+ [cytosol] + L-Tyrosine [cytosol]
   Genes: WP_089754172.1

99. Uridine transport in via proton symport (periplasm) (URIt2pp)
   H+ [periplasm] + Uridine [periplasm] ⇌ H+ [cytosol] + Uridine [cytosol]
   Genes: WP_089756932.1

100. L-valine reversible transport via proton symport (periplasm) (VALt2rpp)
   H+ [periplasm] + L-Valine [periplasm] ⇌ H+ [cytosol] + L-Valine [cytosol]

101. Xanthosine transport via proton symport (periplasm) (XTSNt2rpp)
   H+ [periplasm] + Xanthosine [periplasm] ⇌ H+ [cytosol] + Xanthosine [cytosol]
   Genes: WP_089756932.1

102. L-arabinose transport via proton symport (periplasm) (ARBt2rpp)
   L-Arabinose [periplasm] + H+ [periplasm] ⇌ L-Arabinose [cytosol] + H+ [cytosol]

103. L-arabinose transport via proton antiport (periplasm) (ARBt3ipp)
   L-Arabinose [cytosol] + H+ [periplasm] → H+ [cytosol] + L-Arabinose [periplasm]
   Genes: WP_089754200.1

104. L-cysteine uptake via ABC system (periplasm) (CYSabcpp), EC 3.6.3.21
   ATP [cytosol] + H2O [cytosol] + L-Cysteine [periplasm] → ADP [cytosol] + L-Cysteine [cytosol] + H+ [cytosol] + Phosphate [cytosol]

105. L-cysteine export via facilitated transport (CYStpp)
   L-Cysteine [cytosol] → L-Cysteine [periplasm]
   Genes: WP_089755253.1

106. Indole transport via proton symport, irreversible (periplasm) (INDOLEt2pp)
   H+ [cytosol] + Indole [cytosol] → H+ [periplasm] + Indole [periplasm]
   Genes: WP_089752732.1 or WP_089756102.1 or WP_089757123.1 or (WP_089753721.1 and WP_089756103.1) or (WP_089753721.1 and WP_089756103.1 and WP_089756859.1)

107. Indole transport via proton symport, reversible (periplasm) (INDOLEt2rpp)
   H+ [periplasm] + Indole [periplasm] ⇌ H+ [cytosol] + Indole [cytosol]

108. Melibiose transport in via symport (periplasm) (MELIBt2pp)
   H+ [periplasm] + Melibiose [periplasm] → H+ [cytosol] + Melibiose [cytosol]

109. Melibiose transport in via antiport (periplasm) (MELIBt3ipp)
   Melibiose [cytosol] + H+ [periplasm] → H+ [cytosol] + Melibiose [periplasm]
   Genes: WP_089754200.1

Genes: WP_089756451.1, WP_089752819.1, WP_089756932.1, WP_089756199.1, WP_089754200.1, WP_089753429.1, WP_089755906.1, WP_089755253.1, WP_089757195.1, WP_089756817.1, WP_089752569.1, WP_089753943.1, WP_089756428.1, WP_089752732.1, WP_089756102.1, WP_089757123.1, WP_089753721.1, WP_089756103.1, WP_089756859.1, WP_089753183.1, WP_089754915.1, WP_089753793.1, WP_089753797.1, WP_089757275.1, WP_089753109.1, WP_089756202.1, WP_089752633.1, WP_089754930.1, WP_089756312.1, WP_089754172.1, WP_089757168.1, WP_089753657.1